Leukotriene B4 biosynthesis in Falcunculus frontatus

Class: Lipid metabolism. Proteins placed by automatic annotation (unreviewed entries).

Member: leukotriene-A4 hydrolase (EC 3.3.2.6). Genes: Lta4h (FALFRO_R06332, A0A7K6KS75)
  leukotriene A4 + H2O = leukotriene B4 [RHEA:22324]
